Aromatic Compound degradation in Amphritea atlantica DSM 18887
Subsystem of EMBL GEMs Amphritea atlantica DSM 18887, a genome-scale metabolic model of Amphritea atlantica DSM 18887. It holds 6 reactions and 4 genes.
The model file names no subsystems; reactions are grouped by the subsystem or pathway that their identifiers have in BiGG, VMH, KEGG or MetaCyc, so a group may be only a fragment of its pathway.

1. Benzoylsuccinyl-CoA thiolase (BSCT)
   CoA + 4 H+ + O-Succinylbenzoyl-CoA ⇌ Succinyl-CoA + Benzoyl-CoA  (cytosol)

2. Succinyl:benzoate CoA transferase (SUCBZT1)
   4 H+ + Succinyl-CoA + Benzoate ⇌ Succinate + Benzoyl-CoA  (cytosol)

3. Benzyl alcohol dehydrogenase (BZALDH), EC 1.1.1.90
   NAD+ + Benzyl alcohol ⇌ H+ + NADH + Benzaldehyde  (cytosol)
   Genes: WP_091355157.1

4. Benzaldehyde dehydrogenase (BZDH), EC 1.2.1.29
   H2O + NAD+ + Benzaldehyde → 2 H+ + NADH + Benzoate  (cytosol)
   Genes: WP_091355283.1

5. P-cresol transport vis diffusion (extra-organism to periplasm) (CREStex)
   P-Cresol [periplasm] ⇌ P-Cresol [extracellular space]
   Genes: WP_091355979.1

6. VNDH 2 (VNDH_2), EC 1.2.1.64
   H2O + NAD+ + 4-Hydroxybenzaldehyde → 4-Hydroxybenzoate + 2 H+ + NADH  (cytosol)
   Genes: WP_091359520.1

Genes: WP_091355157.1, WP_091355283.1, WP_091355979.1, WP_091359520.1